Galactose metabolism in Clarias magur

Class: Carbohydrate metabolism. Proteins placed by automatic annotation (unreviewed entries).

Member: UDP-glucose--hexose-1-phosphate uridylyltransferase (EC 2.7.7.12). Genes: galt (DAT39_012354, A0A8J4X962)
  alpha-D-galactose 1-phosphate + UDP-alpha-D-glucose = alpha-D-glucose 1-phosphate + UDP-alpha-D-galactose [RHEA:13989]
Member: UDP-glucose 4-epimerase (EC 5.1.3.2); UDP-N-acetylglucosamine 4-epimerase (EC 5.1.3.7). Genes: gale (DAT39_006090, A0A8J4X780)
  UDP-alpha-D-glucose = UDP-alpha-D-galactose [RHEA:22168]
  UDP-N-acetyl-alpha-D-glucosamine = UDP-N-acetyl-alpha-D-galactosamine [RHEA:20517]
Member: aldose 1-epimerase (EC 5.1.3.3). Genes: galm (DAT39_000340, A0A8J5BP25)
  alpha-D-galactose = beta-D-galactose [RHEA:28675]
